Organism: Anaerobacillus isosaccharinicus NB2006, genome GCF_001866075.3 (Bacilli); 7 of 13 orthologous groups of one pathway present.

- PanB, Ketopantoate hydroxymethyltransferase (COG0413; EC 2.1.2.11): AWH56_RS24725 (WP_071319366.1, 278 aa)
  (6R)-5,10-methylene-5,6,7,8-tetrahydrofolate + 3-methyl-2-oxobutanoate + H2O = 2-dehydropantoate + (6S)-5,6,7,8-tetrahydrofolate
- PanE, Ketopantoate reductase (COG1893; EC 1.1.1.169): AWH56_RS16740 (WP_071316554.1, 305 aa)
  (R)-pantoate + NADP(+) = 2-dehydropantoate + NADPH + H(+)
- PanD, Aspartate 1-decarboxylase (COG0853; EC 4.1.1.11): AWH56_RS24715 (WP_071319364.1, 127 aa)
  L-aspartate + H(+) = beta-alanine + CO2
- PanC, Pantothenate synthetase (pantoate--beta-alanine ligase, AMP-forming) (COG0414; EC 6.3.2.1): AWH56_RS24720 (WP_071319365.1, 281 aa)
  (R)-pantoate + beta-alanine + ATP = (R)-pantothenate + AMP + diphosphate + H(+)
- CoaBC, Phosphopantothenoylcysteine synthetase (COG0452; EC 4.1.1.36;EC 6.3.2.5): AWH56_RS17010 (WP_071316505.1, 402 aa)
  N-[(R)-4-phosphopantothenoyl]-L-cysteine + H(+) = (R)-4'-phosphopantetheine + CO2; (R)-4'-phosphopantothenate + L-cysteine + CTP = N-[(R)-4-phosphopantothenoyl]-L-cysteine + CMP + diphosphate + H(+)
- CoaD, Phosphopantetheine adenylyltransferase (COG0669; EC 2.7.7.3): AWH56_RS16690 (WP_071316563.1, 162 aa)
  (R)-4'-phosphopantetheine + ATP + H(+) = 3'-dephospho-CoA + diphosphate
- CoaE, Dephospho-CoA kinase (COG0237; EC 2.7.1.24): AWH56_RS14360 (WP_071315678.1, 197 aa)
  3'-dephospho-CoA + ATP = ADP + CoA + H(+)
Not found in this genome: GadA (COG0076), aPPS (COG1701), CoaA (COG1072), PanK (COG5146), PoK (COG1829), CAB4 (COG1019)

Pathway or system: Pantothenate/CoA biosynthesis.
